Organism: Oryza sativa ssp. japonica
Source: MapMan bin assignment (PLAZA 5.0)

Genes assigned to this bin (2):
- LOC4334845 (PGR5-like protein 1A, chloroplastic)
- LOC4346096 (PGR5-like protein 1A, chloroplastic)

MapMan bin: Photosynthesis > photophosphorylation > cyclic electron flow > PGR5-PGRL1 complex > component PGRL1
Identifier: 1.1.6.1.2
Parent bin: Photosynthesis > photophosphorylation > cyclic electron flow > PGR5-PGRL1 complex
